A KEGG organism pathway
Organism: Hydrogenophaga crassostreae (Prokaryotes > Bacteria > Betaproteobacteria > Hydrogenophaga)
The steps and any description are KEGG's general ones. This genome's genes are matched to them by orthology.
Only part of this genome's gene assignments is listed here.

Reactions:
L-Glutamate => L-Glutamyl 5-phosphate. ATP + L-Glutamate <=> ADP + L-Glutamyl 5-phosphate (R00239, EC 2.7.2.11). Catalysed by glutamate 5-kinase: LPB072_05010.
L-Glutamyl 5-phosphate => L-Glutamate 5-semialdehyde. L-Glutamate 5-semialdehyde + Orthophosphate + NADP+ <=> L-Glutamyl 5-phosphate + NADPH + H+ (R03313, EC 1.2.1.41). Catalysed by glutamate-5-semialdehyde dehydrogenase: LPB072_02470.

The pathway described above: Carbapenem biosynthesis - Hydrogenophaga crassostreae
KEGG pathway hyl00332
Class: Metabolism > Biosynthesis of other secondary metabolites

Carbapenems are broad-spectrum beta-lactam antibiotics, which are often considered as the antibiotics of last resort. A naturally occurring carbapenem, thienamycin, was first discovered in Streptomyces cattleya. This diagram shows how a simple carbapenem, carbapenem-3-carboxylate, is synthesized from malonyl-CoA and pyrroline-5-carboxylate. For structurally complex carbapenems, such as thienamycin, olivanic acid, epi-thienamycin and carbapenems of the OA-6129 group, uncertainty remains about the mechanism and timing for the inversion of the C-5 carbapenam bridgehead, the desaturation of the C-2/C-3 bond and the attachment of the C-2 and C-6 side chains.
